AGORA2 Eggerthella lenta CC75D52: Pyruvate metabolism
Organism: Eggerthella lenta CC75D52
17 reactions and 40 genes.

reaction | equation | compartment | EC | gene rule | PMID
aldehyde dehydrogenase (aminoacetaldehyde, nad[c]) | Aminoacetaldehyde + Water + Nicotinamide adenine dinucleotide ⇌ Glycine + 2 proton + Nicotinamide adenine dinucleotide - reduced | cytosol | 1.2.1.3 | Eggerthella_lenta_CC75D52.CDS.135 or Eggerthella_lenta_CC75D52.CDS.135_CDS | -
Acetyl-CoA:carbon-dioxide ligase (ADP-forming) | Acetyl-CoA + Carboxybiotin-carboxyl-carrier protein → Holocarboxylase (biotin covalent bound to Lys residue of apoC) + Malonyl-CoA | cytosol | 6.4.1.2 | unknown gene and (Eggerthella_lenta_CC75D52.CDS.2062 or Eggerthella_lenta_CC75D52.CDS.2062_CDS) | -
(R)-Acetoin racemase | (R)-Acetoin ⇌ (S)-Acetoin | cytosol | - | Eggerthella_lenta_CC75D52.CDS.655 or Eggerthella_lenta_CC75D52.CDS.655_CDS | -
alcohol dehydrogenase (glycerol) | D-Glyceraldehyde + proton + Nicotinamide adenine dinucleotide - reduced ⇌ Glycerol + Nicotinamide adenine dinucleotide | cytosol | 1.1.1.1 | Eggerthella_lenta_CC75D52.CDS.136_CDS or Eggerthella_lenta_CC75D52.CDS.136 | -
alcohol dehydrogenase (butanol) | butanol + Nicotinamide adenine dinucleotide ⇌ Butanal + proton + Nicotinamide adenine dinucleotide - reduced | cytosol | 1.1.1.- | (Eggerthella_lenta_CC75D52.CDS.1014_CDS or Eggerthella_lenta_CC75D52.CDS.1014) and unknown gene | -
Lactaldehyde Dehydrogenase | Water + (S)-lactaldehyde + Nicotinamide adenine dinucleotide → 2 proton + L-lactate + Nicotinamide adenine dinucleotide - reduced | cytosol | 1.2.1.22 | Eggerthella_lenta_CC75D52.CDS.2344_CDS or Eggerthella_lenta_CC75D52.CDS.2344 | -
L-Lactate dehydrogenase, irreversible | 2 Ferricytochrome c + L-lactate → 2 Ferrocytochrome C + 2 proton + Pyruvate | cytosol | - | Eggerthella_lenta_CC75D52.CDS.346_CDS or Eggerthella_lenta_CC75D52.CDS.346 | -
Pyruvate-flavodoxin oxidoreductase (EC 1.2.7.-) | Acetyl-CoA + Carbon dioxide + Reduced ferredoxin ⇌ Coenzyme A + Oxidized ferredoxin + proton + Pyruvate | cytosol | 1.2.7.1 | (Eggerthella_lenta_CC75D52.CDS.1608 or Eggerthella_lenta_CC75D52.CDS.1608_CDS) or (Eggerthella_lenta_CC75D52.CDS.1606_CDS or Eggerthella_lenta_CC75D52.CDS.1606) or (Eggerthella_lenta_CC75D52.CDS.1607 or Eggerthella_lenta_CC75D52.CDS.1607_CDS) or (Eggerthella_lenta_CC75D52.CDS.1718 or Eggerthella_lenta_CC75D52.CDS.1718_CDS) | -
L-Lactate dehydrogenase (ubiquinone) | L-lactate + Ubiquinone-8 → Pyruvate + Ubiquinol-8 | cytosol | 1.1.2.3 | Eggerthella_lenta_CC75D52.CDS.346 or Eggerthella_lenta_CC75D52.CDS.346_CDS | -
L-Lactate dehydrogenase (menaquinone) | L-lactate + Menaquinone 8 → Menaquinol 8 + Pyruvate | cytosol | 1.1.2.3 | Eggerthella_lenta_CC75D52.CDS.346 or Eggerthella_lenta_CC75D52.CDS.346_CDS | -
phosphoenolpyruvate carboxylase, reversible | proton + Oxaloacetate + hydrogenphosphate ⇌ Carbon dioxide + Water + Phosphoenolpyruvate | cytosol | 4.1.1.31 | Eggerthella_lenta_CC75D52.CDS.1286_CDS or Eggerthella_lenta_CC75D52.CDS.1286 | -
phosphotransacetylase | Acetyl-CoA + hydrogenphosphate ⇌ Acetyl phosphate + Coenzyme A | cytosol | 2.3.1.8 | Eggerthella_lenta_CC75D52.CDS.1880_CDS or Eggerthella_lenta_CC75D52.CDS.1880 | -
acetate kinase | Acetate + ATP ⇌ Acetyl phosphate + ADP | cytosol | 2.7.2.1 | Eggerthella_lenta_CC75D52.CDS.1881_CDS or Eggerthella_lenta_CC75D52.CDS.1881 | -
acylphosphatase (2) | Acetyl phosphate + Water → Acetate + proton + hydrogenphosphate | cytosol | 3.6.1.7 | Eggerthella_lenta_CC75D52.CDS.3018 or Eggerthella_lenta_CC75D52.CDS.3018_CDS | -
Pyrophosphate:acetate phosphotransferase | Acetate + Diphosphate → Acetyl phosphate + hydrogenphosphate | cytosol | - | Eggerthella_lenta_CC75D52.CDS.2783_CDS or Eggerthella_lenta_CC75D52.CDS.2783 or Eggerthella_lenta_CC75D52.CDS.2793 or Eggerthella_lenta_CC75D52.CDS.2793_CDS or Eggerthella_lenta_CC75D52.CDS.2024_CDS or Eggerthella_lenta_CC75D52.CDS.2024 | -
Hydroxyacylglutathione Hydrolase | Water + (R)-S-lactoylglutathionate(1-) → Reduced glutathione + proton + D-lactate | cytosol | 3.1.2.6 | Eggerthella_lenta_CC75D52.CDS.1168_CDS or Eggerthella_lenta_CC75D52.CDS.1168 | -
Lactoylglutathione Lyase | Reduced glutathione + methylglyoxal → (R)-S-lactoylglutathionate(1-) | cytosol | 4.4.1.5 | Eggerthella_lenta_CC75D52.CDS.1520 or Eggerthella_lenta_CC75D52.CDS.1520_CDS | -